Fatty acid beta-oxidation in Izhakiella australiensis

Class: Lipid metabolism. Proteins placed by automatic annotation (unreviewed entries).

Member: long-chain-acyl-CoA dehydrogenase (EC 1.3.8.8); medium-chain acyl-CoA dehydrogenase (EC 1.3.8.7). Genes: fadE (BTJ39_21915, A0A1S8YBX5)
  a long-chain 2,3-saturated fatty acyl-CoA + oxidized [electron-transfer flavoprotein] + H(+) = a long-chain (2E)-enoyl-CoA + reduced [electron-transfer flavoprotein] [RHEA:17721]
  a medium-chain 2,3-saturated fatty acyl-CoA + oxidized [electron-transfer flavoprotein] + H(+) = a medium-chain (2E)-enoyl-CoA + reduced [electron-transfer flavoprotein] [RHEA:14477]
Member: acetyl-CoA C-acyltransferase (EC 2.3.1.16). Genes: fadA (BTJ39_18245, A0A1S8YI74), fadI (BTJ39_15780, A0A1S8YK55)
  an acyl-CoA + acetyl-CoA = a 3-oxoacyl-CoA + CoA [RHEA:21564]
Member: 3-hydroxyacyl-CoA dehydrogenase (EC 1.1.1.35). Genes: BTJ39_18250 (A0A1S8YHQ9), BTJ39_15785 (A0A1S8YJS2)
  a (3S)-3-hydroxyacyl-CoA + NAD(+) = a 3-oxoacyl-CoA + NADH + H(+) [RHEA:22432]
